Gut microbiome atlas model msp_0811: Nitrotoluene degradation
Organism: [Staphylococcus] sp. CAG:324 (metagenomic species pangenome msp_0811)
3 reactions.
The model file names no subsystems; reactions are grouped by the subsystem or pathway that their identifiers have in BiGG, VMH, KEGG or MetaCyc, so a group may be only a fragment of its pathway.

1. rxn07804, EC 1.-.-.-
   2 NADPH + 2 H+ + Trinitrotoluene => H2O + 2 NADP + 4-Hydroxylamino-2,6-dinitrotoluene  (cytosol)

2. rxn07807, EC 1.-.-.-
   2 NADH + 2 H+ + Trinitrotoluene => H2O + 2 NAD + 4-Hydroxylamino-2,6-dinitrotoluene  (cytosol)

3. rxn07832, EC 1.-.-.-
   2 NADH + 2 H+ + Trinitrotoluene <=> H2O + 2 NAD + 2-Hydroxylamino-4,6-dinitrotoluene  (cytosol)